Organism: Rattus norvegicus (translated from human by orthology)
Evidence: text mining, prediction, high-throughput screens or automatic expansion of pathway diagrams; not curated as such by hand

Text-mined or predicted regulation:
Csnk1e acts on [this gene product] [NetworKIN; PMID 17570479]
Tbp induces transcription of [this gene product] [ExTRI; PMID 10078202, 10523649, 10581267, 10617594, 10675336, 10985861, 16412700, 1644819, 18206971, 7823952, 7969171, 8051080, 8552077, 8626665, 8751448, 9003783, 9343426, 9566876, 9603936]
Tbpl1 induces transcription of [this gene product] [ExTRI; PMID 10523649, 12682363, 15767669, 24835508]
Taf1 induces transcription of [this gene product] [ExTRI; PMID 9603936]
Transcription factors without a cited paper, each regulates transcription of [this gene product]: A0A8I5ZMQ8 [ARACNe-GTEx, PAZAR, DoRothEA confidence D]; A6JMJ5 [ARACNe-GTEx, HOCOMOCO, ReMap, DoRothEA confidence B]; A6KIC0, Tgif2 [ReMap, DoRothEA confidence D]; E2f4 [PAZAR, ReMap, DoRothEA confidence B]; Egr1, Ets1, Fos, Foxa1, Gata2, Gata3, Hnf4a, Tfap2c, Zfp263 [PAZAR, DoRothEA confidence D]; Max [ENCODE-proximal]; Mitf [HOCOMOCO, PAZAR, DoRothEA confidence C]; Sp4 [ARACNe-GTEx, ReMap, DoRothEA confidence C]
Phosphorylation at Ser281 by Csnk1e [KEA; PMID 17570479]
Phosphorylation at Ser317 by Csnk1e [KEA; PMID 17570479]

Target: Gtf2a1
Identifier: O08949
Protein name: Transcription initiation factor IIA subunit 1